Clusters of the STRING functional association network
Organism: Panicum hallii var. hallii
Each line gives the genes, then the name.

GQ55_9G279200, GQ55_8G020200, GQ55_7G194200, GQ55_6G256500, GQ55_5G251900, GQ55_5G426900, GQ55_3G158900, GQ55_2G474700 -> Mixed, incl. Protein of unknown function DUF1666, and WEB family
GQ55_9G305200, GQ55_9G528200, GQ55_7G208800, GQ55_5G396900, GQ55_4G093800, GQ55_3G231500, GQ55_3G420300, GQ55_2G287200, GQ55_2G433100, GQ55_1G292200 -> Mixed, incl. WEB family, and Tify domain
GQ55_9G305200, GQ55_7G208800, GQ55_5G396900, GQ55_4G093800, GQ55_2G287200 -> Mixed, incl. Tify domain, and DNA-binding transcription activator activity
GQ55_9G148400, GQ55_6G214300, GQ55_5G088600, GQ55_5G229300, GQ55_5G427000, GQ55_3G173900, GQ55_2G266200 -> Mixed, incl. Protein of unknown function (DUF1645), and PORR family
GQ55_6G093400, GQ55_5G439900, GQ55_4G063800, GQ55_4G278200, GQ55_1G304700 -> Transcription factor IBH1-like, and Protein DMP
GQ55_9G155200, GQ55_9G305400, GQ55_9G602900, GQ55_7G157100, GQ55_7G305500, GQ55_6G249500, GQ55_6G295800, GQ55_5G041500, GQ55_4G082200, GQ55_3G463300, GQ55_3G470800, GQ55_2G265300, GQ55_2G268800, GQ55_2G277700, GQ55_2G424700, GQ55_1G022100, GQ55_1G049900, GQ55_1G326500, GQ55_1G334800, GQ55_1G405000 -> Mixed, incl. Male germ cell nucleus, and Constitutive expression of pathogenesis-related genes 5
GQ55_9G305400, GQ55_7G157100, GQ55_7G305500, GQ55_6G249500, GQ55_6G295800, GQ55_3G463300, GQ55_2G265300, GQ55_2G277700, GQ55_2G424700, GQ55_1G022100, GQ55_1G334800, GQ55_1G405000 -> Mostly uncharacterized, incl. Male germ cell nucleus, and AT-rich interactive domain-containing protein 4
GQ55_7G157100, GQ55_6G249500, GQ55_6G295800, GQ55_3G463300, GQ55_2G265300, GQ55_1G405000 -> Mixed, incl. Male germ cell nucleus, and AT-rich interactive domain-containing protein 4
GQ55_9G155200, GQ55_5G041500, GQ55_3G470800, GQ55_1G049900, GQ55_1G326500 -> Mixed, incl. Male germ cell nucleus, and Cleavage inducing molecular chaperone
GQ55_9G304100, GQ55_8G061400, GQ55_5G479200, GQ55_3G439500, GQ55_1G366600 -> Mixed, incl. BAG domain, and Proteinase inhibitor I25, cystatin, conserved site
GQ55_9G406600, GQ55_7G235800, GQ55_7G270200, GQ55_6G282200, GQ55_5G207200, GQ55_5G407900, GQ55_3G287100, GQ55_3G457500, GQ55_2G033200, GQ55_2G335700, GQ55_1G036700, GQ55_1G309100 -> Mixed, incl. E3 ubiquitin ligase BIG BROTHER-like, and Lunapark domain
GQ55_7G235800, GQ55_7G270200, GQ55_5G207200, GQ55_3G287100, GQ55_3G457500 -> Mixed, incl. NADH dehydrogenase complex assembly, and Epidermal growth factor-like domain.
GQ55_9G309600, GQ55_9G392100, GQ55_7G108800, GQ55_7G205100, GQ55_5G077600, GQ55_5G424800, GQ55_5G447600, GQ55_4G278900, GQ55_3G141500, GQ55_3G209100, GQ55_2G034300, GQ55_2G125900, GQ55_2G462200, GQ55_2G485800, GQ55_2G484400, GQ55_1G043400, GQ55_1G301700, GQ55_1G410400, GQ55_1G411000, GQ55_1G436800 -> Mixed, incl. NudC family, and Negative regulation of microtubule depolymerization
GQ55_9G140100, GQ55_9G149900, GQ55_9G184300, GQ55_8G068800, GQ55_8G079100, GQ55_8G119000, GQ55_7G229100, GQ55_7G296500, GQ55_6G246400, GQ55_5G393400, GQ55_5G540600, GQ55_4G244600, GQ55_4G323800, GQ55_3G069900, GQ55_3G157000, GQ55_3G436500, GQ55_3G446500, GQ55_2G300300, GQ55_2G422500 -> Mostly uncharacterized, incl. Regulation of response to oxidative stress, and Serine/threonine-protein kinase-like protein CCR3/CCR4
GQ55_9G309600, GQ55_9G392100, GQ55_5G077600, GQ55_5G424800, GQ55_5G447600, GQ55_3G141500, GQ55_2G125900, GQ55_2G462200, GQ55_2G485800, GQ55_2G484400, GQ55_1G411000 -> Mostly uncharacterized, incl. Mon1-Ccz1 complex, and SCAR/WAVE family
GQ55_9G309600, GQ55_3G141500, GQ55_2G125900, GQ55_2G485800, GQ55_1G411000 -> Mixed, incl. Mon1-Ccz1 complex, and Myosin II binding
GQ55_9G140100, GQ55_9G149900, GQ55_8G068800, GQ55_8G119000, GQ55_7G229100, GQ55_5G393400, GQ55_5G540600, GQ55_4G244600, GQ55_4G323800, GQ55_3G069900, GQ55_3G157000, GQ55_3G436500, GQ55_3G446500, GQ55_2G300300 -> Mostly uncharacterized, incl. Serine/threonine-protein kinase-like protein CCR3/CCR4, and Regulation of response to oxidative stress
GQ55_7G108800, GQ55_7G205100, GQ55_4G278900, GQ55_2G034300, GQ55_1G301700 -> NudC family, and Negative regulation of microtubule depolymerization
GQ55_9G651800, GQ55_8G006500, GQ55_5G194500, GQ55_5G271600, GQ55_5G466500, GQ55_5G511200, GQ55_4G304300, GQ55_4G359500, GQ55_3G005400, GQ55_3G241500, GQ55_3G428000, GQ55_1G163900, GQ55_1G331400, GQ55_1G411200, GQ55_1G421100 -> Mixed, incl. Chalcone isomerase, and FAM175 family
GQ55_5G511200, GQ55_1G163900, GQ55_1G331400, GQ55_1G411200, GQ55_1G421100 -> Chalcone isomerase, and Protein POLAR-like
GQ55_9G149900, GQ55_8G119000, GQ55_5G393400, GQ55_4G244600, GQ55_3G157000 -> Mixed, incl. Serine/threonine-protein kinase-like protein CCR3/CCR4, and Regulation of auxin polar transport
GQ55_8G006500, GQ55_5G194500, GQ55_5G466500, GQ55_4G359500, GQ55_3G005400 -> Mixed, incl. FAM175 family
GQ55_9G058400, GQ55_8G049000, GQ55_7G190800, GQ55_6G050600, GQ55_5G003900, GQ55_4G076600, GQ55_3G411000, GQ55_2G355100, GQ55_1G091300, GQ55_1G339900 -> Mixed, incl. Reverse transcriptase (RNA-dependent DNA polymerase), and Pentatricopeptide repeat-containing protein BIR6-like
GQ55_5G003900, GQ55_4G076600, GQ55_3G411000, GQ55_2G355100, GQ55_1G339900 -> Mixed, incl. Reverse transcriptase (RNA-dependent DNA polymerase), and Pentatricopeptide repeat-containing protein BIR6-like
GQ55_9G068300, GQ55_9G140400, GQ55_9G186700, GQ55_9G189000, GQ55_9G208100, GQ55_9G380600, GQ55_9G397500, GQ55_9G399800, GQ55_9G413900, GQ55_9G423900, GQ55_9G468200, GQ55_9G504800, GQ55_9G525500, GQ55_9G582100, GQ55_9G625600, GQ55_9G627600, GQ55_9G646400, GQ55_8G014800, GQ55_8G056600, GQ55_7G106600, GQ55_7G281200, GQ55_6G177000, GQ55_5G082400, GQ55_5G118800, GQ55_5G167200, GQ55_5G199700, GQ55_5G216800, GQ55_5G229500, GQ55_5G435100, GQ55_5G544400, GQ55_4G008400, GQ55_4G101200, GQ55_4G296000, GQ55_3G014000, GQ55_3G030400, GQ55_3G044200, GQ55_3G130200, GQ55_3G166600, GQ55_3G386300, GQ55_3G389400, GQ55_3G422600, GQ55_3G433400, GQ55_3G479500, GQ55_2G000700, GQ55_2G099600, GQ55_2G121200, GQ55_2G240700, GQ55_1G000900, GQ55_1G078300, GQ55_1G348200 -> Mostly uncharacterized, incl. Protein BPS1, chloroplastic, and Protein of unknown function (DUF1645)
GQ55_9G068300, GQ55_9G140400, GQ55_9G186700, GQ55_9G189000, GQ55_9G208100, GQ55_9G397500, GQ55_9G399800, GQ55_9G413900, GQ55_9G423900, GQ55_9G468200, GQ55_9G504800, GQ55_9G525500, GQ55_9G582100, GQ55_9G625600, GQ55_9G627600, GQ55_9G646400, GQ55_8G056600, GQ55_7G106600, GQ55_7G281200, GQ55_6G177000, GQ55_5G082400, GQ55_5G118800, GQ55_5G167200, GQ55_5G199700, GQ55_5G216800, GQ55_5G229500, GQ55_5G435100, GQ55_5G544400, GQ55_3G030400, GQ55_3G044200, GQ55_3G130200, GQ55_3G386300, GQ55_3G389400, GQ55_3G422600, GQ55_3G433400, GQ55_3G479500, GQ55_2G000700, GQ55_2G099600, GQ55_2G121200, GQ55_2G240700, GQ55_1G078300, GQ55_1G348200 -> Mostly uncharacterized, incl. Protein of unknown function (DUF1645), and Protein BPS1, chloroplastic
GQ55_9G068300, GQ55_9G140400, GQ55_9G186700, GQ55_9G189000, GQ55_9G208100, GQ55_9G397500, GQ55_9G399800, GQ55_9G413900, GQ55_9G423900, GQ55_9G468200, GQ55_9G504800, GQ55_9G582100, GQ55_9G625600, GQ55_9G627600, GQ55_9G646400, GQ55_8G056600, GQ55_7G106600, GQ55_7G281200, GQ55_6G177000, GQ55_5G082400, GQ55_5G118800, GQ55_5G167200, GQ55_5G216800, GQ55_5G229500, GQ55_5G435100, GQ55_5G544400, GQ55_3G044200, GQ55_3G386300, GQ55_3G389400, GQ55_3G422600, GQ55_3G433400, GQ55_2G000700, GQ55_2G099600, GQ55_2G121200, GQ55_2G240700, GQ55_1G078300, GQ55_1G348200 -> Mostly uncharacterized, incl. Protein of unknown function (DUF1645), and Protein BPS1, chloroplastic
GQ55_9G189000, GQ55_9G468200, GQ55_9G504800, GQ55_9G627600, GQ55_9G646400, GQ55_8G056600, GQ55_6G177000, GQ55_5G118800, GQ55_5G167200, GQ55_5G216800, GQ55_5G435100, GQ55_5G544400, GQ55_3G044200, GQ55_3G386300, GQ55_3G422600, GQ55_3G433400, GQ55_2G000700, GQ55_2G099600, GQ55_2G121200, GQ55_2G240700, GQ55_1G078300, GQ55_1G348200 -> Mostly uncharacterized, incl. Protein of unknown function (DUF1645), and Tetratricopeptide repeat
GQ55_9G504800, GQ55_9G627600, GQ55_9G646400, GQ55_5G118800, GQ55_5G167200, GQ55_5G216800, GQ55_5G435100, GQ55_5G544400, GQ55_3G044200, GQ55_1G078300, GQ55_1G348200 -> Mixed, incl. Protein of unknown function (DUF1645), and Tetratricopeptide repeat
GQ55_9G504800, GQ55_9G646400, GQ55_5G167200, GQ55_5G216800, GQ55_3G044200 -> Mixed, incl. NFD6/NOXY2-like, and Protein of unknown function (DUF1645)
GQ55_9G627600, GQ55_5G118800, GQ55_5G435100, GQ55_5G544400, GQ55_1G348200 -> Mixed, incl. Protein of unknown function (DUF1645), and Domain of unknown function DUF4378
GQ55_9G189000, GQ55_3G422600, GQ55_3G433400, GQ55_2G000700, GQ55_2G240700 -> Mixed, incl. Domain of unknown function DUF641, plant, and Protein of unknown function (DUF1645)
GQ55_9G068300, GQ55_9G140400, GQ55_9G397500, GQ55_9G413900, GQ55_9G423900, GQ55_9G582100, GQ55_7G106600, GQ55_7G281200, GQ55_5G082400, GQ55_3G389400 -> Mixed, incl. Methyl-CpG-binding domain-containing protein 13-like, and Protein of unknown function DUF761, plant
GQ55_9G140400, GQ55_9G397500, GQ55_7G106600, GQ55_7G281200, GQ55_5G082400 -> Mixed, incl. Methyl-CpG-binding domain-containing protein 13-like, and Protein of unknown function DUF761, plant
GQ55_9G068300, GQ55_9G413900, GQ55_9G423900, GQ55_9G582100, GQ55_3G389400 -> Mixed, incl. Protein BPS1, chloroplastic
GQ55_9G525500, GQ55_5G199700, GQ55_3G030400, GQ55_3G130200, GQ55_3G479500 -> Mixed, incl. Negative regulation of cell population proliferation
GQ55_9G380600, GQ55_8G014800, GQ55_4G101200, GQ55_4G296000, GQ55_3G014000, GQ55_3G166600 -> Mixed, incl. PORR family, and Methyltransferase type 11
GQ55_9G140100, GQ55_8G068800, GQ55_7G229100, GQ55_5G540600, GQ55_3G446500 -> Mixed, incl. Regulation of response to oxidative stress, and Enzyme-linked receptor protein signaling pathway
GQ55_9G080300, GQ55_9G104100, GQ55_9G130400, GQ55_9G376900, GQ55_9G379400, GQ55_9G531100, GQ55_8G007800, GQ55_8G018200, GQ55_8G166200, GQ55_5G215300, GQ55_5G425300, GQ55_5G533200, GQ55_5G544800, GQ55_4G067400, GQ55_4G314800, GQ55_3G195800, GQ55_3G287200, GQ55_3G310800, GQ55_3G435300, GQ55_2G020800, GQ55_2G352200, GQ55_1G148400, GQ55_1G287500, GQ55_1G299200, GQ55_1G435200 -> Mostly uncharacterized, incl. DM13 domain, and Telomere length regulation protein
GQ55_9G104100, GQ55_9G376900, GQ55_9G379400, GQ55_9G531100, GQ55_8G166200, GQ55_5G425300, GQ55_4G067400, GQ55_3G287200, GQ55_2G020800, GQ55_2G352200, GQ55_1G435200 -> Mixed, incl. DM13 domain, and Telomere length regulation protein
